phaeogem Pylaiella littoralis: dTDP-L-rhamnose biosynthesis
Organism: Pylaiella littoralis
4 reactions and 13 genes.

- NADP+ + dTDP-β-L-rhamnose <-> dTDP-4-dehydro-β-L-rhamnose + NADPH + H+ in the cytosol. dTDP-4-dehydrorhamnose reductase, encoded by P_littoralis_Contig271_8_1.
- dTDP-α-D-glucose -> dTDP-4-dehydro-6-deoxy-α-D-glucopyranose + H2O in the cytosol. dTDPglucose 4,6-hydro-lyase, encoded by (P_littoralis_Contig9_169_2) or (P_littoralis_Contig271_8_1) or (P_littoralis_Contig12_14_1).
- dTDP-4-dehydro-6-deoxy-α-D-glucopyranose -> dTDP-4-dehydro-β-L-rhamnose in the cytosol. dTDP-4-dehydrorhamnose 3,5-epimerase, encoded by P_littoralis_Contig271_8_1.
- α-D-glucopyranose 1-phosphate <-> D-glucopyranose 6-phosphate in the cytosol. alpha-D-Glucose 1-phosphate 1,6-phosphomutase, encoded by (P_littoralis_Contig161_61_1) or (P_littoralis_Contig10_144_2) or (P_littoralis_Contig31_4_1) or (P_littoralis_Contig605_1_3) or (P_littoralis_Contig449_27_1) or (P_littoralis_Contig15_25_1) or (P_littoralis_Contig186_115_1) or (P_littoralis_Contig688_17_1) or (P_littoralis_Contig994_13_1 and P_littoralis_Contig154_103_1 and P_littoralis_Contig15_25_1) or (P_littoralis_Contig994_13_1).